Organism: Polaribacter glomeratus. Proteins placed by automatic annotation (unreviewed entries).

Member: UDP-glucose--hexose-1-phosphate uridylyltransferase (EC 2.7.7.12). Genes: BTO16_09335 (A0A2S7WZ15)
  alpha-D-galactose 1-phosphate + UDP-alpha-D-glucose = alpha-D-glucose 1-phosphate + UDP-alpha-D-galactose [RHEA:13989]
Member: UDP-glucose 4-epimerase (EC 5.1.3.2). Genes: BTO16_16260 (A0A2S7WIF9)
  UDP-alpha-D-glucose = UDP-alpha-D-galactose [RHEA:22168]

Pathway: galactose metabolism (carbohydrate metabolism) in Polaribacter glomeratus.
